Coenzyme metabolism > iron-sulfur cluster assembly machinery > cytosolic CIA system > assembly phase > electron donor complex > component TAH18
Davidia involucrata, MapMan bin assignment (PLAZA 5.0)

Identifier: 7.11.3.1.1.2
Parent bin: Coenzyme metabolism > iron-sulfur cluster assembly machinery > cytosolic CIA system > assembly phase > electron donor complex

Genes assigned to this bin (1):
- Dinv34836
